Organism: Thermosulfidibacter takaii ABI70S6, genome GCF_001547735.1 (Aquificota); 14 of 15 orthologous groups of one pathway present.

- NuoB, NADH:ubiquinone oxidoreductase 20 kD subunit (chain B) or related Fe-S oxidoreductase (COG0377; EC 7.1.1.2): AXH83_RS01015 (WP_083498549.1, 184 aa), AXH83_RS07960 (WP_068550340.1, 158 aa)
- NuoD, NADH:ubiquinone oxidoreductase 49 kD subunit (chain D) (COG0649; EC 7.1.1.2): AXH83_RS01020 (WP_083498550.1, 556 aa), AXH83_RS07950 (WP_269450419.1, 395 aa)
- NuoK, NADH:ubiquinone oxidoreductase subunit 11 or 4L (chain K) (COG0713; EC 7.1.1.2): AXH83_RS01055 (WP_068548839.1, 99 aa), AXH83_RS07930 (WP_068550333.1, 100 aa)
- NuoA, NADH:ubiquinone oxidoreductase subunit 3 (chain A) (COG0838; EC 7.1.1.2): AXH83_RS01010 (WP_068548828.1, 118 aa), AXH83_RS07965 (WP_068550342.1, 121 aa)
- NuoJ, NADH:ubiquinone oxidoreductase subunit 6 (chain J) (COG0839; EC 7.1.1.2): AXH83_RS01050 (WP_068548837.1, 161 aa), AXH83_RS07935 (WP_068550334.1, 172 aa)
- NuoC, NADH:ubiquinone oxidoreductase 27 kD subunit (chain C) (COG0852; EC 7.1.1.2): AXH83_RS01020 (WP_083498550.1, 556 aa), AXH83_RS07955 (WP_173636509.1, 188 aa)
- NuoH, NADH:ubiquinone oxidoreductase subunit 1 (chain H) (COG1005; EC 7.1.1.2): AXH83_RS01040 (WP_068548833.1, 335 aa), AXH83_RS07945 (WP_068550338.1, 316 aa)
- NuoN, NADH:ubiquinone oxidoreductase subunit 2 (chain N) (COG1007; EC 7.1.1.2): AXH83_RS01070 (WP_068548844.1, 473 aa), AXH83_RS07915 (WP_068550329.1, 484 aa)
- NuoM, NADH:ubiquinone oxidoreductase subunit 4 (chain M) (COG1008; EC 7.1.1.2): AXH83_RS01065 (WP_197585825.1, 522 aa), AXH83_RS07920 (WP_068550331.1, 537 aa)
- NuoL, Membrane H+-translocase/NADH:ubiquinone oxidoreductase subunit 5 (chain L)/Multisubunit Na+/H+ antiporter, MnhA subunit (COG1009; EC 7.1.1.2): AXH83_RS01060 (WP_068548842.1, 631 aa), AXH83_RS07925 (WP_070098529.1, 663 aa)
- NuoG, NADH dehydrogenase/NADH:ubiquinone oxidoreductase 75 kD subunit (chain G) (COG1034; EC 7.1.1.2): AXH83_RS01035 (WP_231963419.1, 737 aa)
- NuoI, Formate hydrogenlyase subunit 6/NADH:ubiquinone oxidoreductase 23 kD subunit (chain I) (COG1143; EC 7.1.1.2): AXH83_RS01045 (WP_068548835.1, 137 aa), AXH83_RS04150 (WP_068549594.1, 83 aa), AXH83_RS07940 (WP_068550336.1, 146 aa)
- NuoF, NADH:ubiquinone oxidoreductase, NADH-binding 51 kD subunit (chain F) (COG1894; EC 7.1.1.2): AXH83_RS01030 (WP_068548830.1, 423 aa)
- NuoE, NADH:ubiquinone oxidoreductase 24 kD subunit (chain E) (COG1905; EC 7.1.1.2): AXH83_RS01025 (WP_197585808.1, 162 aa)
Not found in this genome: NDUFA12 (COG3761)

Pathway or system: NADH dehydrogenase.
